Chorismate biosynthesis in Flagellimonas oceani

Class: Metabolic intermediate biosynthesis. Proteins placed by automatic annotation (unreviewed entries).

Sub-pathway: chorismate from D-erythrose 4-phosphate and phosphoenolpyruvate
Step 3 of 7: 3-dehydroquinate dehydratase (EC 4.2.1.10). Genes: aroQ (GVT53_03375, A0A6G7IYX5)
  3-dehydroquinate = 3-dehydroshikimate + H2O [RHEA:21096]
Step 5 of 7: shikimate kinase (EC 2.7.1.71). Genes: aroK (GVT53_02980, A0A6G7IYJ8)
  shikimate + ATP = 3-phosphoshikimate + ADP + H(+) [RHEA:13121]
Step 6 of 7: 3-phosphoshikimate 1-carboxyvinyltransferase (EC 2.5.1.19). Genes: aroA (GVT53_00505, A0A6G7IYG1)
  3-phosphoshikimate + phosphoenolpyruvate = 5-O-(1-carboxyvinyl)-3-phosphoshikimate + phosphate [RHEA:21256]
Step 7 of 7: chorismate synthase (EC 4.2.3.5). Genes: aroC (GVT53_07935, A0A6G7J1S1)
  5-O-(1-carboxyvinyl)-3-phosphoshikimate = chorismate + phosphate [RHEA:21020]
